# Pseudomonas fulva MTT5

Carbohydrate-active enzymes of this genome, by CAZy family (locus or protein name [GenBank protein]).
Taxonomy ID: 47880
Lineage: cellular organisms; Bacteria; Pseudomonadati; Pseudomonadota; Gammaproteobacteria; Pseudomonadales; Pseudomonadaceae; Pseudomonas; Pseudomonas putida group
Glycoside Hydrolases (GH) in 26 proteins; GlycosylTransferases (GT) in 42 proteins; Polysaccharide Lyases (PL) in 1 proteins; Carbohydrate Esterases (CE) in 2 proteins; Auxiliary Activitys (AA) in 1 proteins; Carbohydrate-Binding Modules (CBM) in 7 proteins

GH3 (3): ACQX99_15170 (NagZ) [XUA82523.1]; ACQX99_18140 (BglX) [XUA79531.1]; ACQX99_06590 (BglX) [XUA81554.1]
GH13 (4): ACQX99_09245 [XUA82051.1]; ACQX99_12620 (TreS) [XUA78522.1]; ACQX99_09220 [XUA82046.1]; ACQX99_09225 (TreS) [XUA82047.1]
GH15 (2): ACQX99_09275 [XUA82057.1]; ACQX99_13330 [XUA82508.1]
GH17 (1): ACQX99_06760 [XUA82465.1]
GH23 (3): ACQX99_15235 [XUA79004.1]; ACQX99_14550 [XUA78888.1]; ACQX99_05700 (MltF) [XUA81385.1]
GH23+CBM50+CBM50 (1): ACQX99_08750 [XUA81963.1]
GH50 (1): ACQX99_17640 [XUA79434.1]
GH73 (1): ACQX99_07685 (FlgJ) [XUA81756.1]
GH77 (1): ACQX99_09250 (MalQ) [XUA82052.1]
GH102 (1): ACQX99_21260 (MltA) [XUA80115.1]
GH103 (2): ACQX99_20425 [XUA79954.1]; ACQX99_20460 (MltB) [XUA79961.1]
GH148 (1): ACQX99_12240 [XUA78453.1]
GH186 (1): ACQX99_21525 [XUA80160.1]
GT1 (1): ACQX99_10580 [XUA82303.1]
GT2 (14): ACQX99_09090 [XUA82021.1]; ACQX99_16960 [XUA79311.1]; ACQX99_17010 [XUA79320.1]; ACQX99_12200 [XUA78445.1]; ACQX99_12185 [XUA78442.1]; ACQX99_21085 [XUA80083.1]; ACQX99_21520 (MdoH) [XUA80159.1]; ACQX99_12210 [XUA78447.1]; ACQX99_11895 [XUA78386.1]; ACQX99_16985 [XUA82534.1]; ACQX99_16885 [XUA82533.1]; ACQX99_18860 (Alg8) [XUA79660.1]; ACQX99_02205 [XUA80748.1]; ACQX99_16890 (fragment) [XUA79299.1]
GT2+GH17 (1): ACQX99_06060 [XUA81453.1]
GT4 (8): ACQX99_04570 [XUA81177.1]; ACQX99_12190 [XUA78443.1]; ACQX99_21105 [XUA80086.1]; ACQX99_16965 (fragment) [XUA79312.1]; ACQX99_21090 [XUA80084.1]; ACQX99_18270 [XUA82540.1]; ACQX99_16905 (fragment) [XUA79302.1]; ACQX99_02515 [XUA80807.1]
GT5 (1): ACQX99_09260 (GlgA) [XUA82054.1]
GT9 (2): ACQX99_02510 (WaaC) [XUA80806.1]; ACQX99_02505 (WaaF) [XUA80805.1]
GT19 (1): ACQX99_06175 (LpxB) [XUA81475.1]
GT26 (1): ACQX99_12180 [XUA78441.1]
GT28 (1): ACQX99_18580 (MurG) [XUA79610.1]
GT30 (1): ACQX99_21030 (WaaA) [XUA80072.1]
GT35 (1): ACQX99_21605 [XUA80174.1]
GT51 (4): ACQX99_02060 [XUA80721.1]; ACQX99_01945 (MtgA) [XUA80698.1]; ACQX99_03640 (PbpC) [XUA81015.1]; ACQX99_19375 (MrcB) [XUA79752.1]
GT104 (1): ACQX99_16635 (EarP) [XUA79254.1]
GT119 (2): ACQX99_20465 (RodA) [XUA82558.1]; ACQX99_18585 (FtsW) [XUA79611.1]
GT121 (1): ACQX99_21070 [XUA80080.1]
GTnc (2): ACQX99_16895 [XUA79300.1]; ACQX99_16900 [XUA79301.1]
PL5 (1): ACQX99_18890 [XUA79666.1]
CE4 (1): ACQX99_08100 (PuuE) [XUA81838.1]
CE11 (1): ACQX99_18550 (LpxC) [XUA79605.1]
AA10 (1): ACQX99_19145 [XUA79713.1]
CBM48+GH13 (3): ACQX99_09255 (TreZ) [XUA82053.1]; ACQX99_09235 (GlgX) [XUA82049.1]; ACQX99_09230 (GlgB) [XUA82048.1]
CBM50 (3): ACQX99_21950 (LysM) [XUA80240.1]; ACQX99_20895 [XUA80045.1]; ACQX99_06260 [XUA81491.1]